Organism: Grifola frondosa. Proteins placed by automatic annotation (unreviewed entries).

Sub-pathway: L-homocysteine from S-adenosyl-L-homocysteine
Step 1 of 1: adenosylhomocysteinase (EC 3.13.2.1). Genes: pi047 (A0H81_02440, A0A1C7MPE3)
  S-adenosyl-L-homocysteine + H2O = L-homocysteine + adenosine [RHEA:21708]

Pathway: L-homocysteine biosynthesis (amino-acid biosynthesis) in Grifola frondosa.
